A KEGG organism pathway
Organism: Clavibacter nebraskensis (Prokaryotes > Bacteria > Actinomycetota > Clavibacter)
Genes are placed on KEGG's reference pathway by orthology. The organism may not use every step.

Reactions
  Cephalosporin C => Deacetylcephalosporin C. Cephalosporin C + H2O <=> Deacetylcephalosporin C + Acetate (R03062, EC 3.1.1.41). Catalysed by cephalosporin-C deacetylase: CMN_00165.
  Penicillin => Penicilloic acid. Penicillin + H2O <=> Penicilloic acid (R06363, EC 3.5.2.6). Catalysed by beta-lactamase class A: CMN_02784.

Compounds on the reference map, across all species
L-Cysteine; L-Valine; Penicillin; Cephalosporin C; L-2-Aminoadipate; 6-Aminopenicillanate; Deacetylcephalosporin C; (7R)-7-(5-Carboxy-5-oxopentanoyl)aminocephalosporinate; delta-(L-2-Aminoadipyl)-L-cysteinyl-D-valine; Isopenicillin N; Penicillin N; Deacetoxycephalosporin C; Cephamycin C; Penicilloic acid; O-Carbamoyl-deacetylcephalosporin C; 7a-Hydroxy-O-carbamoyl-deacetylcephalosporin C; 7-Aminocephalosporanic acid; (7R)-7-(4-Carboxybutanamido)cephalosporanate

Name of this pathway: Penicillin and cephalosporin biosynthesis - Clavibacter nebraskensis
KEGG pathway cmc00311
Class: Metabolism > Biosynthesis of other secondary metabolites

Penicillins (Penams) and cephalosporins (cephems) are beta-lactam antibiotics containing 6-aminopenicillanate (6-APA) and 7-aminocephalosporanate (7-ACA) nuclei, respectively. 6-APA and 7-ACA are key intermediates for a variety of semisynthetic penicillin and cephalosporin derivatives. Penicillins are produced only by fungi, while cephalosporins (including cephamycins) are produced by fungi and bacteria. Both antibiotics are synthesized from L-2-aminoadipate, L-cysteine and L-valine through a common pathway. It starts with the condensation of these three amino acids by the non-ribosomal peptide synthetase to form the tripeptide delta-(L-2-aminoadipyl)-L-cysteinyl-D-valine (ACV). The linear ACV tripeptide is then converted to bicyclic isopenicillin N by isopenicillin N synthase, in which the beta-lactam ring is formed. Isopenicillin N is the branch point of penicillin and cephalosporin pathways.

Related pathways
  Lysine degradation
